Organism: Mus musculus

Inferred computationally, by protein orthology, from the curated human pathway; names of forms and residue numbers follow that pathway's proteins.

Steps in order:

Reaction 1: eIF2:GTP is hydrolyzed, eIFs are released
Reaction: eIF1 + EIF5 + 48S complex → Eif4b + EIF1AX + eIF3 subunits complex + EIF5 + Eif4e + eIF2:GDP + eIF4A subunits complex + 40S:Met-tRNAi:mRNA + EIF4G1 + Pi + EIF4H
Takes place in: cytosol
Activated by: EIF5
Where:
  48S complex = complex of Eif4b, 43S complex, eIF4F, Ghost homologue of mRNA, EIF4H
  43S complex = complex of 40S ribosomal complex, EIF1AX, ternary complex, eIF3 subunits complex
  40S ribosomal complex = complex of RPS26, Rps25, Rps11, RPS16, Rps10, Rps5, Rps12, RPS19, Rps18, RPS17, RPS15A, Rps21, RPS9, RPS4X, Uba52(77-156), RPS2(1-293), RPS13, RPS3A (Rps3a1), RPS14, RPS29, Rps3, Rps28, Rps6, Rps7, RPS27,RPS27L, Rps8, Rpsa, FAU, Rps20, Rps24, Rps15, RPS23, Ghost homologue of 18S rRNA
  RPS27,RPS27L = any of RPS27, Rps27l
  ternary complex = complex of Met-tRNAi, eIF2:GTP
  eIF2:GTP = complex of EIF2S1:EIF2S2:EIF2S3, GTP
  EIF2S1:EIF2S2:EIF2S3 = complex of Eif2s3x, EIF2S2, Eif2s1
  eIF3 subunits complex = complex of EIF3E, EIF3B, EIF3K, EIF3D, EIF3C, EIF3I, EIF3H, EIF3L, EIF3M, Homologues of EIF3J, EIF3A, EIF3G, EIF3F
  Homologues of EIF3J = any of Eif3j1, Eif3j2
  eIF4F = complex of Eif4e, eIF4A subunits complex, EIF4G1
  eIF4A subunits complex = complex of Eif4a1, EIF4A2
  eIF2:GDP = complex of EIF2S1:EIF2S2:EIF2S3, GDP
  40S:Met-tRNAi:mRNA = complex of 40S ribosomal complex, Met-tRNAi, Ghost homologue of mRNA
PMID: 1856230, 10659855, 11018020, 592398, 641056, 592399, 1095581, 429297
Follows, from another pathway: Start codon recognition
Leads to: step 2
Leads on, in another pathway, to: Formation of eIF2:GDP:eIF2B intermediate

Reaction 2: The 60S subunit joins the translation initiation complex
Reaction: 60S ribosomal complex + eIF5B:GTP + 40S:Met-tRNAi:mRNA → 80S:Met-tRNAi:mRNA:eIF5B:GTP
Takes place in: cytosol
Where:
  60S ribosomal complex = complex of Rpl28, RPL34, Rpl12, Rpl9, Rpl24, RPL32, RPL36A,RPL36AL, Ghost homologue of 5.8S rRNA, Rpl26, Rpl19, RPL7, RPL37A, Rplp2, Ghost homologue of RPL41, RPL35, RPL37, RPL14, Rpl11, Ghost homologue of RPL7A, RPL15, Rplp0, RPL22,RPL22L1, RPL8, A0A140T8U4, Rpl18a, Rpl13, RPL3,RPL3L, Rplp1, Ghost homologue of 5S rRNA, Ghost homologue of 28S rRNA, Rpl35a, Gm6133, Rpl10a, RPL18, Rpl13a, Rpl5, Rpl30, RPL29, RPL38, Ubb(77-128), RPL10,RPL10L, RPL21, RPL27A(2-148), RPL6, Rpl31, RPL39,RPL39L, RPL4, Rpl23, Rpl23a, Rpl27
  RPL36A,RPL36AL = any of RPL36A, Homologues of RPL36AL
  Homologues of RPL36AL = any of Gm6525, A0A2I3BPG9, Rpl36a
  RPL22,RPL22L1 = any of RPL22, Rpl22l1
  RPL3,RPL3L = any of RPL3, RPL3L
  RPL10,RPL10L = any of RPL10, Rpl10l
  RPL39,RPL39L = any of RPL39, RPL39L
  eIF5B:GTP = complex of EIF5B, GTP
  80S:Met-tRNAi:mRNA:eIF5B:GTP = complex of Met-tRNAi, eIF5B:GTP, 80S ribosome, Ghost homologue of mRNA
  80S ribosome = complex of 60S ribosomal complex, 40S ribosomal complex
PMID: 10659855, 592398, 1095581
Follows, from another pathway: Release of 40S and 60S subunits from the 80S ribosome
Leads to: step 3

Reaction 3: eIF5B:GTP is hydrolyzed and released
Reaction: 80S:Met-tRNAi:mRNA:eIF5B:GTP → 80S:Met-tRNAi:mRNA + eIF5B:GDP + Pi
Takes place in: cytosol
Where:
  80S:Met-tRNAi:mRNA = complex of Met-tRNAi, 80S ribosome, Ghost homologue of mRNA
  eIF5B:GDP = complex of GDP, EIF5B
PMID: 10659855, 1095581

Participating genes (110): A0A140T8U4, A0A2I3BPG9, Eif1ax, Eif2s1, Eif2s2, Eif2s3x, Eif3a, Eif3b, Eif3c, Eif3d, Eif3e, Eif3f, Eif3g, Eif3h, Eif3i, Eif3j1, Eif3j2, Eif3k, Eif3l, Eif3m, Eif4a1, Eif4a2, Eif4b, Eif4e, Eif4g1, Eif4h, Eif5, Eif5b, Fau, Gm6133, Gm6525, Rpl10, Rpl10a, Rpl10l, Rpl11, Rpl12, Rpl13, Rpl13a, Rpl14, Rpl15, Rpl18, Rpl18a, Rpl19, Rpl21, Rpl22, Rpl22l1, Rpl23, Rpl23a, Rpl24, Rpl26, Rpl27, Rpl27a, Rpl28, Rpl29, Rpl3, Rpl30, Rpl31, Rpl32, Rpl34, Rpl35, Rpl35a, Rpl36a, Rpl37, Rpl37a, Rpl38, Rpl39, Rpl39l, Rpl3l, Rpl4, Rpl5, Rpl6, Rpl7, Rpl8, Rpl9, Rplp0, Rplp1, Rplp2, Rps10, Rps11, Rps12, Rps13, Rps14, Rps15, Rps15a, Rps16, Rps17, Rps18, Rps19, Rps2, Rps20, Rps21, Rps23, Rps24, Rps25, Rps26, Rps27, Rps27l, Rps28, Rps29, Rps3, Rps3a1, Rps4x, Rps5, Rps6, Rps7, Rps8, Rps9, Rpsa, Uba52, Ubb

These steps make up the pathway: GTP hydrolysis and joining of the 60S ribosomal subunit
Reactome R-MMU-72706

Part of: Cap-dependent Translation Initiation

PMID: 1856230, 10659855, 11018020, 592398, 641056, 592399, 1095581, 429297